Organism: Limosilactobacillus rudii. Proteins placed by automatic annotation (unreviewed entries).

Other members. Genes: H5S09_01965 (A0A7W3YMX1)

Pathway: 1-deoxy-D-xylulose 5-phosphate biosynthesis (metabolic intermediate biosynthesis) in Limosilactobacillus rudii.
